A KEGG organism pathway
Organism: Carassius auratus (goldfish) (Eukaryotes > Animals > Fishes > Cypriniformes)
Genes are placed on KEGG's reference pathway by orthology. The organism may not use every step.

Interactions and regulation (reference wiring, genes placed by orthology):
113057649 [NCBP1]/113113847 [NCBP1] binds ncbp2/113065220 [NCBP2] and 113045250 [UPF1]/113111371 [UPF1]/113111921 [UPF1].
113061596 [NUDT21]/113118410 [NUDT21] binds 113048501 [CPSF6_7]/113059780 [CPSF6_7].
clp1/113113321 [CLP1] binds 113038603 [PCF11]/113064290 [PCF11].
The complex of fip1l1b group (fip1l1b, fip1l1a, 113063317 [FIP1L1], 113106005 [FIP1L1]) + cpsf3/113062782 [CPSF3]/113062864 [CPSF3] + cpsf2/113068556 [CPSF2]/113068612 [CPSF2] + cpsf1 + cpsf4/113049303 [CPSF4] binds the complex of wdr33/113115002 [PFS2] + wdr82/113050441 [WDR82] + ppp1cc group (ppp1cc, 113046385 [PPP1C], 113047041 [PPP1C], 113051254 [PPP1C], 113070289 [PPP1C], 113070852 [PPP1C], 113072472 [PPP1C], 113072505 [PPP1C], 113095793 [PPP1C], 113106537 [PPP1C], 113112115 [PPP1C], 113117436 [PPP1C]) + ssu72.
nxf1a group (nxf1a, 113038521 [NXF], 113064342 [NXF], 113064343 [NXF]) binds nxt2.
sympk binds the complex of cstf1 + 113075449 [CSTF2]/113113823 [CSTF2]/113114110 [CSTF2] + cstf3/113061717 [CSTF3]/113078612 [CSTF3].
msi1a group (msi1a, dazap1, 113054492 [MSI], 113055137 [MSI], 113058571 [MSI], 113068001 [MSI], 113073203 [MSI], 113087453 [MSI], 113093763 [MSI], 113107474 [MSI], 113109999 [MSI]) binds pabpc1b group (pabpc1b, 113059413 [PABPC], 113068275 [PABPC], 113070386 [PABPC], 113070683 [PABPC], 113107325 [PABPC], 113115783 [PABPC], 113115791 [PABPC], 113117450 [PABPC]).
113054242 [ETF1] group (113054242 [ETF1], 113069548 [ETF1], 113109766 [ETF1], 113113644 [ETF1]) binds the complex of 113045250 [UPF1]/113111371 [UPF1]/113111921 [UPF1] + 113048454 [UPF2]/113064934 [UPF2] + 113053088 [UPF3] group (113053088 [UPF3], 113057883 [UPF3], 113057893 [UPF3], 113108141 [UPF3], 113108477 [UPF3], 113113930 [UPF3]).
The complex of 113045250 [UPF1]/113111371 [UPF1]/113111921 [UPF1] + 113048454 [UPF2]/113064934 [UPF2] + 113053088 [UPF3] group binds gspt1 group (gspt1, 113046819 [ERF3], 113056030 [ERF3], 113081928 [ERF3]).
gspt1 group binds pabpc1b group.
113046182 [SMG1]/113047057 [SMG1] binds ppp2cab group (ppp2cab, ppp2caa, ppp2cb, ppp2r1ba, ppp2r1bb, ppp2r2ca, ppp2r2bb, ppp2r2cb, ppp2r3a, ppp2r3c, ppp2r5d, ppp2r5cb, ppp2r5ca, ppp2r5b, ppp2r5ea, ppp2r5a, 113053971 [PPP2C], 113063833 [PPP2C], 113114011 [PPP2C], 113081961 [PPP2R1], 113038183 [PPP2R2], 113052702 [PPP2R2], 113052795 [PPP2R2], 113054269 [PPP2R2], 113055923 [PPP2R2], 113055925 [PPP2R2], 113057646 [PPP2R2], 113069584 [PPP2R2], 113079792 [PPP2R2], 113099051 [PPP2R2], 113105979 [PPP2R2], 113106922 [PPP2R2], 113109709 [PPP2R2], 113113856 [PPP2R2], 113053094 [PPP2R3], 113108149 [PPP2R3], 113116485 [PPP2R3], 113052090 [PPP2R5], 113056814 [PPP2R5], 113063372 [PPP2R5], 113063376 [PPP2R5], 113063409 [PPP2R5], 113068515 [PPP2R5], 113074527 [PPP2R5], 113081523 [PPP2R5], 113112462 [PPP2R5], 113113055 [PPP2R5]) and 113045439 [SMG7]/113119012 [SMG7].
113046182 [SMG1]/113047057 [SMG1] activates 113045250 [UPF1]/113111371 [UPF1]/113111921 [UPF1] by phosphorylation and binding.
113045439 [SMG7]/113119012 [SMG7] binds 113059261 [SMG5]/113115735 [SMG5] and 113045250 [UPF1]/113111371 [UPF1]/113111921 [UPF1].
113059261 [SMG5]/113115735 [SMG5] binds 113045250 [UPF1]/113111371 [UPF1]/113111921 [UPF1].
ppp2cab group binds 113059261 [SMG5]/113115735 [SMG5] and 113054479 [SMG6].
113054479 [SMG6] binds 113045250 [UPF1]/113111371 [UPF1]/113111921 [UPF1].
hbs1l/113065602 [HBS1] binds pelo/113072471 [PELO].

Genes:
rngtt (113037664): mRNA-capping enzyme [K13917; EC 2.7.7.50, 3.6.1.74]
113038183: serine/threonine-protein phosphatase 2A 55 kDa regulatory subunit B beta isoform-like isoform X1 [K04354]
ppp2cab (113038244): serine\/threonine-protein phosphatase 2A catalytic subunit alpha isoform-like [K04382; EC 3.1.3.16]
113038521: nuclear RNA export factor 1-like isoform X1 [K14284]
113038603: pre-mRNA cleavage complex 2 protein Pcf11-like [K14400]
ncbp2 (113039714): nuclear cap-binding protein subunit 2-like [K12883]
hbs1l (113041409): HBS1-like protein isoform X1 [K14416]
tardbpa (113041481): TAR DNA-binding protein 43-like isoform X1 [K23600]
113041601: ATP-dependent RNA helicase DDX19A-like [K18655; EC 5.6.2.7]
pabpn1 (113042306): polyadenylate-binding protein 2-B-like isoform X1 [K14396]
ppp2r2ca (113044296): serine/threonine-protein phosphatase 2A 55 kDa regulatory subunit B gamma isoform-like [K04354]
fip1l1b (113044300): pre-mRNA 3'-end-processing factor FIP1 isoform X1 [K14405]
113044404: protein CASC3-like [K14323]
113044984: apoptotic chromatin condensation inducer in the nucleus-like [K12875]
113045250: regulator of nonsense transcripts 1-like isoform X1 [K14326; EC 5.6.2.5, 5.6.2.3]
113045439: protein SMG7-like isoform X1 [K14409]
wdr33 (113045757): pre-mRNA 3' end processing protein WDR33 isoform X1 [K15542]
ppp2r3a (113045920): serine/threonine-protein phosphatase 2A regulatory subunit B'' subunit alpha-like isoform X1 [K11583]
113046182: serine\/threonine-protein kinase SMG1-like isoform X1 [K08873; EC 2.7.11.1]
113046385: serine\/threonine-protein phosphatase alpha-2 isoform-like [K06269; EC 3.1.3.16]
alyref (113046578): THO complex subunit 4-like isoform X1 [K12881]
casc3 (113046708): protein CASC3 isoform X1 [K14323]
113046819: eukaryotic peptide chain release factor GTP-binding subunit ERF3A-like [K03267]
113047041: serine\/threonine-protein phosphatase alpha-2 isoform [K06269; EC 3.1.3.16]
113047057: serine\/threonine-protein kinase SMG1-like isoform X1 [K08873; EC 2.7.11.1]
113047181: RNA-binding protein FUS [K13098]
113048454: regulator of nonsense transcripts 2-like isoform X1 [K14327]
113048501: cleavage and polyadenylation specificity factor subunit 6 isoform X1 [K14398]
113048917: eukaryotic initiation factor 4A-I-like [K13025; EC 5.6.2.7]
113048922: RNA-binding protein with serine-rich domain 1 isoform X1 [K14325]
113049303: LOW QUALITY PROTEIN: cleavage and polyadenylation specificity factor subunit 4-like [K14404]
ppp2r1ba (113049792): serine/threonine-protein phosphatase 2A 65 kDa regulatory subunit A beta isoform [K03456]
113050325: TAR DNA-binding protein 43-like [K23600]
113050441: WD repeat-containing protein 82-like [K14962]
113051254: serine\/threonine-protein phosphatase PP1-beta catalytic subunit-like [K06269; EC 3.1.3.16]
113052090: serine/threonine-protein phosphatase 2A 56 kDa regulatory subunit beta isoform-like [K11584]
113052127: apoptotic chromatin condensation inducer in the nucleus-like [K12875]
113052680: partner of Y14 and mago B-like isoform X1 [K14294]
113052702: serine/threonine-protein phosphatase 2A 55 kDa regulatory subunit B alpha isoform-like [K04354]
113052795: serine/threonine-protein phosphatase 2A 55 kDa regulatory subunit B alpha isoform-like [K04354]
113052800: THO complex subunit 4-like [K12881]
113053088: regulator of nonsense transcripts 3A-like isoform X1 [K14328]
113053094: serine/threonine-protein phosphatase 2A regulatory subunit B'' subunit beta-like isoform X1 [K11583]
113053398: histone deacetylase complex subunit SAP18-like [K14324]
113053971: serine\/threonine-protein phosphatase 2A catalytic subunit beta isoform [K04382; EC 3.1.3.16]
113054242: eukaryotic peptide chain release factor subunit 1 isoform X1 [K03265]
113054269: serine/threonine-protein phosphatase 2A 55 kDa regulatory subunit B alpha isoform-like isoform X1 [K04354]
113054479: telomerase-binding protein EST1A-like isoform X1 [K11124; EC 3.1.-.-]
113054492: RNA-binding protein Musashi homolog 2-like isoform X1 [K14411]
113055105: ATP-dependent RNA helicase DDX19A-like [K18655; EC 5.6.2.7]
113055137: DAZ-associated protein 1-like isoform X1 [K14411]
113055575: eukaryotic initiation factor 4A-III-like [K13025; EC 5.6.2.7]
113055923: serine/threonine-protein phosphatase 2A 55 kDa regulatory subunit B delta isoform isoform X1 [K04354]
113055925: serine/threonine-protein phosphatase 2A 55 kDa regulatory subunit B delta isoform isoform X1 [K04354]
113056030: eukaryotic peptide chain release factor GTP-binding subunit ERF3A-like [K03267]
113056814: serine/threonine-protein phosphatase 2A 56 kDa regulatory subunit epsilon isoform-like isoform X1 [K11584]
113056952: poly(A) polymerase gamma-like isoform X1 [K14376; EC 2.7.7.19]
ppp2r5d (113057262): serine/threonine-protein phosphatase 2A 56 kDa regulatory subunit delta isoform isoform X1 [K11584]
clp1 (113057594): polyribonucleotide 5'-hydroxyl-kinase Clp1 [K14399; EC 2.7.1.78]
ppp2caa (113057597): serine\/threonine-protein phosphatase 2A catalytic subunit alpha isoform-like [K04382; EC 3.1.3.16]
113057646: serine/threonine-protein phosphatase 2A 55 kDa regulatory subunit B beta isoform-like isoform X1 [K04354]
113057649: nuclear cap-binding protein subunit 1 [K12882]
113057883: regulator of nonsense transcripts 3B-like [K14328]
113057893: regulator of nonsense transcripts 3B-like isoform X1 [K14328]
113058198: RNA-binding protein FUS [K13098]
113058571: RNA-binding protein Musashi homolog 2 isoform X1 [K14411]
msi1a (113058672): RNA-binding protein Musashi homolog 2-like isoform X1 [K14411]
113059261: protein SMG5-like isoform X1 [K11125]
113059267: RNA-binding protein 8A [K12876]
113059413: polyadenylate-binding protein 1-like [K13126]
113059780: cleavage and polyadenylation specificity factor subunit 6-like [K14398]
113060777: pinin-like [K13114]
ppp2r3c (113060783): serine/threonine-protein phosphatase 2A regulatory subunit B'' subunit gamma [K11583]
113060961: pinin-like [K13114]
113061596: cleavage and polyadenylation specificity factor subunit 5-like [K14397]
113061717: cleavage stimulation factor subunit 3-like [K14408]
113062782: cleavage and polyadenylation specificity factor subunit 3-like [K14403; EC 3.1.27.-]
113062864: cleavage and polyadenylation specificity factor subunit 3-like [K14403; EC 3.1.27.-]
113063317: pre-mRNA 3'-end-processing factor FIP1-like isoform X1 [K14405]
113063372: serine/threonine-protein phosphatase 2A 56 kDa regulatory subunit epsilon isoform-like isoform X1 [K11584]
113063376: serine/threonine-protein phosphatase 2A 56 kDa regulatory subunit epsilon isoform-like [K11584]
113063409: serine/threonine-protein phosphatase 2A 56 kDa regulatory subunit alpha isoform-like [K11584]
papola (113063422): poly(A) polymerase type 3-like isoform X1 [K14376; EC 2.7.7.19]
113063493: mRNA-capping enzyme-like [K13917; EC 2.7.7.50, 3.6.1.74]
113063833: serine\/threonine-protein phosphatase 2A catalytic subunit alpha isoform [K04382; EC 3.1.3.16]
ppp2r2bb (113063887): serine/threonine-protein phosphatase 2A 55 kDa regulatory subunit B beta isoform isoform X1 [K04354]
113064290: pre-mRNA cleavage complex 2 protein Pcf11-like [K14400]
113064342: nuclear RNA export factor 1-like isoform X1 [K14284]
113064343: nuclear RNA export factor 1-like isoform X1 [K14284]
113064934: regulator of nonsense transcripts 2-like isoform X1 [K14327]
113065220: nuclear cap-binding protein subunit 2 [K12883]
113065467: TAR DNA-binding protein 43-like isoform X1 [K23600]
113065533: TAR DNA-binding protein 43-like isoform X1 [K23600]
113065602: HBS1-like protein isoform X1 [K14416]
ddx19a (113065692): ATP-dependent RNA helicase DDX19A-like [K18655; EC 5.6.2.7]
113066075: polyadenylate-binding protein 2-B-like isoform X1 [K14396]
113067791: RNA-binding protein with serine-rich domain 1-like [K14325]
113067792: RNA-binding protein with serine-rich domain 1-like [K14325]
113068001: RNA-binding protein Musashi homolog 1-like isoform X1 [K14411]
113068275: polyadenylate-binding protein 1-like isoform X1 [K13126]
rnmt (113068289): mRNA cap guanine-N7 methyltransferase [K00565; EC 2.1.1.56]
113068515: serine/threonine-protein phosphatase 2A 56 kDa regulatory subunit gamma isoform-like isoform X1 [K11584]
113068556: cleavage and polyadenylation specificity factor subunit 2-like [K14402]
113068612: cleavage and polyadenylation specificity factor subunit 2-like [K14402]
113069403: ATP-dependent RNA helicase DDX19A [K18655; EC 5.6.2.7]
113069548: eukaryotic peptide chain release factor subunit 1-like [K03265]
113069584: serine/threonine-protein phosphatase 2A 55 kDa regulatory subunit B beta isoform-like [K04354]
113069935: protein mago nashi homolog [K12877]
ppp1cc (113070142): serine\/threonine-protein phosphatase PP1-gamma catalytic subunit B [K06269; EC 3.1.3.16]
113070289: serine\/threonine-protein phosphatase PP1-gamma catalytic subunit B-like [K06269; EC 3.1.3.16]
113070386: polyadenylate-binding protein 4-like isoform X1 [K13126]
113070683: embryonic polyadenylate-binding protein-like isoform X1 [K13126]
113070852: serine\/threonine-protein phosphatase PP1-gamma catalytic subunit B-like [K06269; EC 3.1.3.16]
113072471: protein pelota homolog [K06965]
113072472: serine\/threonine-protein phosphatase alpha-2 isoform-like [K06269; EC 3.1.3.16]
113072505: serine\/threonine-protein phosphatase PP1-beta catalytic subunit-like [K06269; EC 3.1.3.16]
113073203: LOW QUALITY PROTEIN: RNA-binding protein Musashi homolog 1-like [K14411]
113074527: serine/threonine-protein phosphatase 2A 56 kDa regulatory subunit gamma isoform isoform X1 [K11584]
113075449: cleavage stimulation factor subunit 2-like isoform X1 [K14407]
cpsf4 (113078079): cleavage and polyadenylation specificity factor subunit 4-like isoform X1 [K14404]
113078612: cleavage stimulation factor subunit 3-like [K14408]
113079792: serine/threonine-protein phosphatase 2A 55 kDa regulatory subunit B delta isoform-like [K04354]
113080425: pinin-like [K13114]
sympk (113081197): symplekin [K06100]
113081523: serine/threonine-protein phosphatase 2A 56 kDa regulatory subunit gamma isoform-like isoform X1 [K11584]
113081928: eukaryotic peptide chain release factor GTP-binding subunit ERF3A-like [K03267]
113081961: serine/threonine-protein phosphatase 2A 65 kDa regulatory subunit A beta isoform [K03456]
113084883: eukaryotic initiation factor 4A-III-like [K13025; EC 5.6.2.7]
113087453: RNA-binding protein Musashi homolog 1-like [K14411]
113089466: partner of Y14 and mago B-like isoform X1 [K14294]
ddx39b (113090831): spliceosome RNA helicase DDX39B [K12812; EC 5.6.2.7]
113093763: RNA-binding protein Musashi homolog 1-like isoform X1 [K14411]
ppp2r5cb (113094117): serine/threonine-protein phosphatase 2A 56 kDa regulatory subunit gamma isoform-like isoform X1 [K11584]
wdr82 (113095616): WD repeat-containing protein 82 [K14962]
113095737: serine/arginine repetitive matrix protein 1-like isoform X1 [K13171]
113095793: serine\/threonine-protein phosphatase PP1-beta catalytic subunit-like [K06269; EC 3.1.3.16]
tardbpb (113096473): TAR DNA-binding protein 43-like [K23600]
ppp2r5ca (113098462): serine/threonine-protein phosphatase 2A 56 kDa regulatory subunit gamma isoform isoform X1 [K11584]
113099051: serine/threonine-protein phosphatase 2A 55 kDa regulatory subunit B delta isoform-like [K04354]
ssu72 (113102980): RNA polymerase II subunit A C-terminal domain phosphatase SSU72 [K15544; EC 3.1.3.16]
acin1b (113105709): apoptotic chromatin condensation inducer in the nucleus-like isoform X1 [K12875]
ppp2r5b (113105825): serine/threonine-protein phosphatase 2A 56 kDa regulatory subunit beta isoform [K11584]
113105979: serine/threonine-protein phosphatase 2A 55 kDa regulatory subunit B gamma isoform-like [K04354]
113106005: pre-mRNA 3'-end-processing factor FIP1-like isoform X1 [K14405]
pabpn1l (113106345): embryonic polyadenylate-binding protein 2 isoform X1 [K14396]
113106537: serine\/threonine-protein phosphatase PP1-beta catalytic subunit [K06269; EC 3.1.3.16]
113106910: partner of Y14 and mago B-like [K14294]
113106922: serine/threonine-protein phosphatase 2A 55 kDa regulatory subunit B alpha isoform-like [K04354]
gle1 (113106961): nucleoporin GLE1 [K18723]
113107225: protein mago nashi homolog [K12877]
113107325: embryonic polyadenylate-binding protein B-like isoform X1 [K13126]
113107474: RNA-binding protein Musashi homolog 1-like isoform X1 [K14411]
113108141: regulator of nonsense transcripts 3A-like isoform X1 [K14328]
113108149: serine/threonine-protein phosphatase 2A regulatory subunit B'' subunit beta-like isoform X1 [K11583]
113108477: regulator of nonsense transcripts 3A isoform X1 [K14328]
113108562: histone deacetylase complex subunit SAP18 [K14324]
113108814: histone deacetylase complex subunit SAP18 [K14324]
ppp2cb (113109519): serine/threonine-protein phosphatase 2A catalytic subunit beta isoform [K04382; EC 3.1.3.16]
113109709: serine/threonine-protein phosphatase 2A 55 kDa regulatory subunit B alpha isoform isoform X1 [K04354]
113109766: eukaryotic peptide chain release factor subunit 1-like isoform X1 [K03265]
113109999: RNA-binding protein Musashi homolog 2-like [K14411]
dazap1 (113110739): DAZ-associated protein 1 isoform X1 [K14411]
cstf1 (113111104): cleavage stimulation factor subunit 1 [K14406]
113111261: eukaryotic initiation factor 4A-III [K13025; EC 5.6.2.7]
113111286: eukaryotic initiation factor 4A-III [K13025; EC 5.6.2.7]
113111371: regulator of nonsense transcripts 1 isoform X1 [K14326; EC 5.6.2.5, 5.6.2.3]
gspt1 (113111735): eukaryotic peptide chain release factor GTP-binding subunit ERF3A [K03267]
113111921: regulator of nonsense transcripts 1 isoform X1 [K14326; EC 5.6.2.5, 5.6.2.3]
pelo (113112114): protein pelota homolog [K06965]
113112115: serine\/threonine-protein phosphatase alpha-2 isoform-like [K06269; EC 3.1.3.16]
113112462: serine/threonine-protein phosphatase 2A 56 kDa regulatory subunit epsilon isoform isoform X1 [K11584]
113112657: poly(A) polymerase gamma-like isoform X1 [K14376; EC 2.7.7.19]
113113055: serine/threonine-protein phosphatase 2A 56 kDa regulatory subunit delta isoform-like [K11584]
113113321: polyribonucleotide 5'-hydroxyl-kinase Clp1-like [K14399; EC 2.7.1.78]
ppp2r2cb (113113590): serine/threonine-protein phosphatase 2A 55 kDa regulatory subunit B beta isoform-like [K04354]
113113644: eukaryotic peptide chain release factor subunit 1-like [K03265]
nxf1a (113113761): nuclear RNA export factor 1-like isoform X1 [K14284]
113113823: cleavage stimulation factor subunit 2-like [K14407]
113113847: nuclear cap-binding protein subunit 1-like [K12882]
113113856: serine/threonine-protein phosphatase 2A 55 kDa regulatory subunit B beta isoform-like isoform X1 [K04354]
113113930: regulator of nonsense transcripts 3B-like [K14328]
113114011: serine\/threonine-protein phosphatase 2A catalytic subunit alpha isoform-like [K04382; EC 3.1.3.16]
113114110: cleavage stimulation factor subunit 2-like isoform X1 [K14407]
nxt2 (113114188): NTF2-related export protein 2 [K14285]
113115002: pre-mRNA 3' end processing protein WDR33-like isoform X1 [K15542]
ppp2r1bb (113115100): serine/threonine-protein phosphatase 2A 65 kDa regulatory subunit A beta isoform-like [K03456]
113115406: RNA-binding protein FUS [K13098]
rbm8a (113115730): RNA-binding protein 8A-like [K12876]
113115735: protein SMG5-like [K11125]
113115783: polyadenylate-binding protein 1-like [K13126]
113115791: polyadenylate-binding protein 1-like [K13126]
113116485: serine/threonine-protein phosphatase 2A regulatory subunit B'' subunit alpha-like isoform X1 [K11583]
113117436: serine\/threonine-protein phosphatase PP1-beta catalytic subunit-like [K06269; EC 3.1.3.16]
113117446: serine/arginine repetitive matrix protein 1-like isoform X1 [K13171]
113117450: polyadenylate-binding protein 4-like isoform X1 [K13126]
113117620: pinin-like [K13114]
113118410: cleavage and polyadenylation specificity factor subunit 5 [K14397]
cstf3 (113118656): cleavage stimulation factor subunit 3 [K14408]
113119012: protein SMG7-like isoform X1 [K14409]
113119176: mRNA cap guanine-N7 methyltransferase [K00565; EC 2.1.1.56]
pabpc1b (113119188): polyadenylate-binding protein 1 [K13126]
cpsf1 (113119195): cleavage and polyadenylation specificity factor subunit 1 [K14401]
113119896: apoptotic chromatin condensation inducer in the nucleus-like isoform X1 [K12875]
cpsf2 (113120603): cleavage and polyadenylation specificity factor subunit 2 [K14402]
cpsf3 (113120866): cleavage and polyadenylation specificity factor subunit 3 [K14403; EC 3.1.27.-]
fip1l1a (113121007): pre-mRNA 3'-end-processing factor FIP1-like isoform X1 [K14405]
ppp2r5ea (113121039): serine/threonine-protein phosphatase 2A 56 kDa regulatory subunit epsilon isoform-like [K11584]
ppp2r5a (113121222): serine/threonine-protein phosphatase 2A 56 kDa regulatory subunit alpha isoform-like [K11584]
113121249: poly(A) polymerase beta-like isoform X1 [K14376; EC 2.7.7.19]

Name of this pathway: mRNA surveillance pathway - Carassius auratus (goldfish)
KEGG pathway caua03015
Class: Genetic Information Processing > Translation

The mRNA surveillance pathway is a quality control mechanism that detects and degrades abnormal mRNAs. These pathways include nonsense-mediated mRNA decay (NMD), nonstop mRNA decay (NSD), and no-go decay (NGD). NMD is a mechanism that eliminates mRNAs containing premature translation-termination codons (PTCs). In vertebrates, PTCs trigger efficient NMD when located upstream of an exon junction complex (EJC). Upf3, together with Upf1 and Upf2, may signal the presence of the PTC to the 5'end of the transcript, resulting in decapping and rapid exonucleolytic digestion of the mRNA. In the NSD pathway, which targets mRNAs lacking termination codons, the ribosome is believed to translate through the 3' untranslated region and stall at the end of the poly(A) tail. NSD involves an eRF3-like protein, Ski7p, which is hypothesized to bind the empty A site of the ribosome and recruit the exosome to degrade the mRNA from the 3' end. NGD targets mRNAs with stalls in translation elongation for endonucleolytic cleavage in a process involving the Dom34 and Hbs1 proteins.

Related pathways:
Nucleocytoplasmic transport; RNA degradation; Spliceosome
